Fatty acid synthesis in Bacteroides sp D2
Subsystem of AGORA2 Bacteroides sp D2, a genome-scale metabolic model of Bacteroides sp D2, version 2.01. It holds 115 reactions and 17 genes.

1. 2-methylpropionyl-ACPmalonyl-[acyl-carrier-protein] C-acyltransferase (decarboxylating) (3OAS2M3), EC 2.3.1.41
   2-methylpropionyl-ACP,isobutyryl-ACP + H+ + Malonyl-[acyl-carrier protein] -> 4-methyl-3-oxo-pentanoyl-ACP + acyl carrier protein + CO2  (cytosol)
   Genes: (556259.3.peg.1550 and 556259.3.peg.1552 and 556259.3.peg.1672) or (556259.3.peg.1672 and 556259.3.peg.2917)

2. 4-methyl-3-oxo-pentanoyl-ACPNADP+ oxidoreductase (3OAR4M5), EC 1.1.1.100
   4-methyl-3-oxo-pentanoyl-ACP + H+ + NADPH <-> 4-methyl-3-hydroxy-pentanoyl-ACP + NADP+  (cytosol)
   Genes: 556259.3.peg.1543 or 556259.3.peg.1553 or (556259.3.peg.2481 and 556259.3.peg.56) or 556259.3.peg.3649

3. 4-methyl-3-hydroxy-pentanoyl-ACP hydro-lyase (3HAD4M5), EC 4.2.1.59
   4-methyl-3-hydroxy-pentanoyl-ACP -> 4-methyl-trans-pent-2-enoyl-ACP + H2O  (cytosol)
   Genes: 556259.3.peg.1300

4. 4-methyl-trans-pent-2-enoyl-ACPNAD+ oxidoreductase (A-specific) (EAR4M5x), EC 1.3.1.9
   4-methyl-trans-pent-2-enoyl-ACP + H+ + NADH -> 4-methyl-pentanoyl-ACP + NAD+  (cytosol)
   Genes: 556259.3.peg.1313

5. 4-methyl-pentanoyl-ACPmalonyl-[acyl-carrier-protein] C-acyltransferase (decarboxylating) (3OAS4M5), EC 2.3.1.41
   4-methyl-pentanoyl-ACP + H+ + Malonyl-[acyl-carrier protein] -> 6-methyl-3-oxo-heptanoyl-ACP + acyl carrier protein + CO2  (cytosol)
   Genes: (556259.3.peg.1550 and 556259.3.peg.1552 and 556259.3.peg.1672) or (556259.3.peg.1672 and 556259.3.peg.2917)

6. 6-methyl-3-oxo-heptanoyl-ACPNADP+ oxidoreductase (3OAR6M7), EC 1.1.1.100
   6-methyl-3-oxo-heptanoyl-ACP + H+ + NADPH <-> 6-methyl-3-hydroxy-heptanoyl-ACP + NADP+  (cytosol)
   Genes: 556259.3.peg.1543 or 556259.3.peg.1553 or (556259.3.peg.2481 and 556259.3.peg.56) or 556259.3.peg.3649

7. 6-methyl-3-hydroxy-heptanoyl-ACP hydro-lyase (3HAD6M7), EC 4.2.1.59
   6-methyl-3-hydroxy-heptanoyl-ACP -> 6-methyl-trans-hept-2-enoyl-ACP + H2O  (cytosol)
   Genes: 556259.3.peg.1300

8. 6-methyl-trans-hept-2-enoyl-ACPNAD+ oxidoreductase (A-specific) (EAR6M7x), EC 1.3.1.9
   6-methyl-trans-hept-2-enoyl-ACP + H+ + NADH -> 6-methyl-heptanoyl-ACP + NAD+  (cytosol)
   Genes: 556259.3.peg.1313

9. 6-methyl-heptanoyl-ACPmalonyl-[acyl-carrier-protein] C-acyltransferase (decarboxylating) (3OAS6M7), EC 2.3.1.41
   6-methyl-heptanoyl-ACP + H+ + Malonyl-[acyl-carrier protein] -> 8-methyl-3-oxo-nonanoyl-ACP + acyl carrier protein + CO2  (cytosol)
   Genes: (556259.3.peg.1550 and 556259.3.peg.1552 and 556259.3.peg.1672) or (556259.3.peg.1672 and 556259.3.peg.2917)

10. 8-methyl-3-oxo-nonanoyl-ACPNADP+ oxidoreductase (3OAR8M9), EC 1.1.1.100
   8-methyl-3-oxo-nonanoyl-ACP + H+ + NADPH <-> 8-methyl-3-hydroxy-nonanoyl-ACP + NADP+  (cytosol)
   Genes: 556259.3.peg.1543 or 556259.3.peg.1553 or (556259.3.peg.2481 and 556259.3.peg.56) or 556259.3.peg.3649

11. 8-methyl-3-hydroxy-nonanoyl-ACP hydro-lyase (3HAD8M9), EC 4.2.1.59
   8-methyl-3-hydroxy-nonanoyl-ACP -> 8-methyl-trans-non-2-enoyl-ACP + H2O  (cytosol)
   Genes: 556259.3.peg.1300

12. 8-methyl-trans-non-2-enoyl-ACPNAD+ oxidoreductase (A-specific) (EAR8M9x), EC 1.3.1.9
   8-methyl-trans-non-2-enoyl-ACP + H+ + NADH -> 8-methyl-nonanoyl-ACP + NAD+  (cytosol)
   Genes: 556259.3.peg.1313

13. 8-methyl-nonanoyl-ACPmalonyl-[acyl-carrier-protein] C-acyltransferase (decarboxylating) (3OAS8M9), EC 2.3.1.41
   8-methyl-nonanoyl-ACP + H+ + Malonyl-[acyl-carrier protein] -> 10-methyl-3-oxo-undecanoyl-ACP + acyl carrier protein + CO2  (cytosol)
   Genes: (556259.3.peg.1550 and 556259.3.peg.1552 and 556259.3.peg.1672) or (556259.3.peg.1672 and 556259.3.peg.2917)

14. 10-methyl-3-oxo-undecanoyl-ACPNADP+ oxidoreductase (3OAR10M11), EC 1.1.1.100
   10-methyl-3-oxo-undecanoyl-ACP + H+ + NADPH <-> 10-methyl-3-hydroxy-undecanoyl-ACP + NADP+  (cytosol)
   Genes: 556259.3.peg.1543 or 556259.3.peg.1553 or (556259.3.peg.2481 and 556259.3.peg.56) or 556259.3.peg.3649

15. 10-methyl-3-hydroxy-undecanoyl-ACP hydro-lyase (3HAD10M11), EC 4.2.1.59
   10-methyl-3-hydroxy-undecanoyl-ACP -> 10-methyl-trans-undec-2-enoyl-ACP + H2O  (cytosol)
   Genes: 556259.3.peg.1300

16. 10-methyl-trans-undec-2-enoyl-ACPNAD+ oxidoreductase (A-specific) (EAR10M11x), EC 1.3.1.9
   10-methyl-trans-undec-2-enoyl-ACP + H+ + NADH -> 10-methyl-undecanoyl-ACP + NAD+  (cytosol)
   Genes: 556259.3.peg.1313

17. 10-methyl-undecanoyl-ACPmalonyl-[acyl-carrier-protein] C-acyltransferase (decarboxylating) (3OAS10M11), EC 2.3.1.41
   10-methyl-undecanoyl-ACP + H+ + Malonyl-[acyl-carrier protein] -> 12-methyl-3-oxo-tridecanoyl-ACP + acyl carrier protein + CO2  (cytosol)
   Genes: (556259.3.peg.1550 and 556259.3.peg.1552 and 556259.3.peg.1672) or (556259.3.peg.1672 and 556259.3.peg.2917)

18. 12-methyl-3-oxo-tridecanoyl-ACPNADP+ oxidoreductase (3OAR12M13), EC 1.1.1.100
   12-methyl-3-oxo-tridecanoyl-ACP + H+ + NADPH <-> 12-methyl-3-hydroxy-tridecanoyl-ACP + NADP+  (cytosol)
   Genes: 556259.3.peg.1543 or 556259.3.peg.1553 or (556259.3.peg.2481 and 556259.3.peg.56) or 556259.3.peg.3649

19. 12-methyl-3-hydroxy-tridecanoyl-ACP hydro-lyase (3HAD12M13), EC 4.2.1.59
   12-methyl-3-hydroxy-tridecanoyl-ACP -> 12-methyl-trans-tridec-2-enoyl-ACP + H2O  (cytosol)
   Genes: 556259.3.peg.1300

20. 12-methyl-trans-tridec-2-enoyl-ACPNAD+ oxidoreductase (A-specific) (EAR12M13x), EC 1.3.1.9
   12-methyl-trans-tridec-2-enoyl-ACP + H+ + NADH -> 12-methyl-tridecanoyl-ACP + NAD+  (cytosol)
   Genes: 556259.3.peg.1313

21. 12-methyl-tridecanoyl-ACPmalonyl-[acyl-carrier-protein] C-acyltransferase (decarboxylating) (3OAS12M13), EC 2.3.1.41
   12-methyl-tridecanoyl-ACP + H+ + Malonyl-[acyl-carrier protein] -> 14-methyl-3-oxo-pentadecanoyl-ACP + acyl carrier protein + CO2  (cytosol)
   Genes: (556259.3.peg.1550 and 556259.3.peg.1552 and 556259.3.peg.1672) or (556259.3.peg.1672 and 556259.3.peg.2917)

22. 14-methyl-3-oxo-pentadecanoyl-ACPNADP+ oxidoreductase (3OAR14M15), EC 1.1.1.100
   14-methyl-3-oxo-pentadecanoyl-ACP + H+ + NADPH <-> 14-methyl-3-hydroxy-pentadecanoyl-ACP + NADP+  (cytosol)
   Genes: 556259.3.peg.1543 or 556259.3.peg.1553 or (556259.3.peg.2481 and 556259.3.peg.56) or 556259.3.peg.3649

23. 14-methyl-3-hydroxy-pentadecanoyl-ACP hydro-lyase (3HAD14M15), EC 4.2.1.59
   14-methyl-3-hydroxy-pentadecanoyl-ACP -> 14-methyl-trans-pentadec-2-enoyl-ACP + H2O  (cytosol)
   Genes: 556259.3.peg.1300

24. 14-methyl-trans-pentadec-2-enoyl-ACPNAD+ oxidoreductase (A-specific) (EAR14M15x), EC 1.3.1.9
   14-methyl-trans-pentadec-2-enoyl-ACP + H+ + NADH -> 14-methyl-pentadecanoyl-ACP + NAD+  (cytosol)
   Genes: 556259.3.peg.1313

25. 3-methylbutanoyl-ACPmalonyl-[acyl-carrier-protein] C-acyltransferase (decarboxylating) (3OAS3M4), EC 2.3.1.41
   3-methylbutanoyl-ACP,isovaleryl-ACP + H+ + Malonyl-[acyl-carrier protein] -> 5-methyl-3-oxo-hexanoyl-ACP + acyl carrier protein + CO2  (cytosol)
   Genes: (556259.3.peg.1550 and 556259.3.peg.1552 and 556259.3.peg.1672) or (556259.3.peg.1672 and 556259.3.peg.2917)

26. 5-methyl-3-oxo-hexanoyl-ACPNADP+ oxidoreductase (3OAR5M6), EC 1.1.1.100
   5-methyl-3-oxo-hexanoyl-ACP + H+ + NADPH <-> 5-methyl-3-hydroxy-hexanoyl-ACP + NADP+  (cytosol)
   Genes: 556259.3.peg.1543 or 556259.3.peg.1553 or (556259.3.peg.2481 and 556259.3.peg.56) or 556259.3.peg.3649

27. 5-methyl-3-hydroxy-hexanoyl-ACP hydro-lyase (3HAD5M6), EC 4.2.1.59
   5-methyl-3-hydroxy-hexanoyl-ACP -> 5-methyl-trans-hex-2-enoyl-ACP + H2O  (cytosol)
   Genes: 556259.3.peg.1300

28. 5-methyl-trans-hex-2-enoyl-ACPNAD+ oxidoreductase (A-specific) (EAR5M6x), EC 1.3.1.9
   5-methyl-trans-hex-2-enoyl-ACP + H+ + NADH -> 5-methyl-hexanoyl-ACP + NAD+  (cytosol)
   Genes: 556259.3.peg.1313

29. 5-methyl-hexanoyl-ACPmalonyl-[acyl-carrier-protein] C-acyltransferase (decarboxylating) (3OAS5M6), EC 2.3.1.41
   5-methyl-hexanoyl-ACP + H+ + Malonyl-[acyl-carrier protein] -> 7-methyl-3-oxo-octanoyl-ACP + acyl carrier protein + CO2  (cytosol)
   Genes: (556259.3.peg.1550 and 556259.3.peg.1552 and 556259.3.peg.1672) or (556259.3.peg.1672 and 556259.3.peg.2917)

30. 7-methyl-3-oxo-octanoyl-ACPNADP+ oxidoreductase (3OAR7M8), EC 1.1.1.100
   7-methyl-3-oxo-octanoyl-ACP + H+ + NADPH <-> 7-methyl-3-hydroxy-octanoyl-ACP + NADP+  (cytosol)
   Genes: 556259.3.peg.1543 or 556259.3.peg.1553 or (556259.3.peg.2481 and 556259.3.peg.56) or 556259.3.peg.3649

31. 7-methyl-3-hydroxy-octanoyl-ACP hydro-lyase (3HAD7M8), EC 4.2.1.59
   7-methyl-3-hydroxy-octanoyl-ACP -> 7-methyl-trans-oct-2-enoyl-ACP + H2O  (cytosol)
   Genes: 556259.3.peg.1300

32. 7-methyl-trans-oct-2-enoyl-ACPNAD+ oxidoreductase (A-specific) (EAR7M8x), EC 1.3.1.9
   7-methyl-trans-oct-2-enoyl-ACP + H+ + NADH -> 7-methyl-octanoyl-ACP + NAD+  (cytosol)
   Genes: 556259.3.peg.1313

33. 7-methyl-octanoyl-ACPmalonyl-[acyl-carrier-protein] C-acyltransferase (decarboxylating) (3OAS7M8), EC 2.3.1.41
   7-methyl-octanoyl-ACP + H+ + Malonyl-[acyl-carrier protein] -> 9-methyl-3-oxo-decanoyl-ACP + acyl carrier protein + CO2  (cytosol)
   Genes: (556259.3.peg.1550 and 556259.3.peg.1552 and 556259.3.peg.1672) or (556259.3.peg.1672 and 556259.3.peg.2917)

34. 9-methyl-3-oxo-decanoyl-ACPNADP+ oxidoreductase (3OAR9M10), EC 1.1.1.100
   9-methyl-3-oxo-decanoyl-ACP + H+ + NADPH <-> 9-methyl-3-hydroxy-decanoyl-ACP + NADP+  (cytosol)
   Genes: 556259.3.peg.1543 or 556259.3.peg.1553 or (556259.3.peg.2481 and 556259.3.peg.56) or 556259.3.peg.3649

35. 9-methyl-3-hydroxy-decanoyl-ACP hydro-lyase (3HAD9M10), EC 4.2.1.59
   9-methyl-3-hydroxy-decanoyl-ACP -> 9-methyl-trans-dec-2-enoyl-ACP + H2O  (cytosol)
   Genes: 556259.3.peg.1300

36. 9-methyl-trans-dec-2-enoyl-ACPNAD+ oxidoreductase (A-specific) (EAR9M10x), EC 1.3.1.9
   9-methyl-trans-dec-2-enoyl-ACP + H+ + NADH -> 9-methyl-decanoyl-ACP + NAD+  (cytosol)
   Genes: 556259.3.peg.1313

37. 9-methyl-decanoyl-ACPmalonyl-[acyl-carrier-protein] C-acyltransferase (decarboxylating) (3OAS9M10), EC 2.3.1.41
   9-methyl-decanoyl-ACP + H+ + Malonyl-[acyl-carrier protein] -> 11-methyl-3-oxo-dodecanoyl-ACP + acyl carrier protein + CO2  (cytosol)
   Genes: (556259.3.peg.1550 and 556259.3.peg.1552 and 556259.3.peg.1672) or (556259.3.peg.1672 and 556259.3.peg.2917)

38. 11-methyl-3-oxo-dodecanoyl-ACPNADP+ oxidoreductase (3OAR11M12), EC 1.1.1.100
   11-methyl-3-oxo-dodecanoyl-ACP + H+ + NADPH <-> 11-methyl-3-hydroxy-dodecanoyl-ACP + NADP+  (cytosol)
   Genes: 556259.3.peg.1543 or 556259.3.peg.1553 or (556259.3.peg.2481 and 556259.3.peg.56) or 556259.3.peg.3649

39. 11-methyl-3-hydroxy-dodecanoyl-ACP hydro-lyase (3HAD11M12), EC 4.2.1.59
   11-methyl-3-hydroxy-dodecanoyl-ACP -> 11-methyl-trans-dodec-2-enoyl-ACP + H2O  (cytosol)
   Genes: 556259.3.peg.1300

40. 11-methyl-trans-dodec-2-enoyl-ACPNAD+ oxidoreductase (A-specific) (EAR11M12x), EC 1.3.1.9
   11-methyl-trans-dodec-2-enoyl-ACP + H+ + NADH -> 11-methyl-dodecanoyl-ACP + NAD+  (cytosol)
   Genes: 556259.3.peg.1313

41. 11-methyl-dodecanoyl-ACPmalonyl-[acyl-carrier-protein] C-acyltransferase (decarboxylating) (3OAS11M12), EC 2.3.1.41
   11-methyl-dodecanoyl-ACP + H+ + Malonyl-[acyl-carrier protein] -> 13-methyl-3-oxo-tetra-decanoyl-ACP + acyl carrier protein + CO2  (cytosol)
   Genes: (556259.3.peg.1550 and 556259.3.peg.1552 and 556259.3.peg.1672) or (556259.3.peg.1672 and 556259.3.peg.2917)

42. 13-methyl-3-oxo-tetra-decanoyl-ACPNADP+ oxidoreductase (3OAR13M14), EC 1.1.1.100
   13-methyl-3-oxo-tetra-decanoyl-ACP + H+ + NADPH <-> 13-methyl-3-hydroxy-tetra-decanoyl-ACP + NADP+  (cytosol)
   Genes: 556259.3.peg.1543 or 556259.3.peg.1553 or (556259.3.peg.2481 and 556259.3.peg.56) or 556259.3.peg.3649

43. 13-methyl-3-hydroxy-tetra-decanoyl-ACP hydro-lyase (3HAD13M14), EC 4.2.1.59
   13-methyl-3-hydroxy-tetra-decanoyl-ACP -> 13-methyl-trans-tetra-dec-2-enoyl-ACP + H2O  (cytosol)
   Genes: 556259.3.peg.1300

44. 13-methyl-trans-tetra-dec-2-enoyl-ACPNAD+ oxidoreductase (A-specific) (EAR13M14x), EC 1.3.1.9
   13-methyl-trans-tetra-dec-2-enoyl-ACP + H+ + NADH -> 13-methyl-tetra-decanoyl-ACP + NAD+  (cytosol)
   Genes: 556259.3.peg.1313

45. 13-methyl-tetra-decanoyl-ACPmalonyl-[acyl-carrier-protein] C-acyltransferase (decarboxylating) (3OAS13M14), EC 2.3.1.41
   13-methyl-tetra-decanoyl-ACP + H+ + Malonyl-[acyl-carrier protein] -> 15-methyl-3-oxo-hexa-decanoyl-ACP + acyl carrier protein + CO2  (cytosol)
   Genes: (556259.3.peg.1550 and 556259.3.peg.1552 and 556259.3.peg.1672) or (556259.3.peg.1672 and 556259.3.peg.2917)

46. 15-methyl-3-oxo-hexa-decanoyl-ACPNADP+ oxidoreductase (3OAR15M16), EC 1.1.1.100
   15-methyl-3-oxo-hexa-decanoyl-ACP + H+ + NADPH <-> 15-methyl-3-hydroxy-hexa-decanoyl-ACP + NADP+  (cytosol)
   Genes: 556259.3.peg.1543 or 556259.3.peg.1553 or (556259.3.peg.2481 and 556259.3.peg.56) or 556259.3.peg.3649

47. 15-methyl-3-hydroxy-hexa-decanoyl-ACP hydro-lyase (3HAD15M16), EC 4.2.1.59
   15-methyl-3-hydroxy-hexa-decanoyl-ACP -> 15-methyl-trans-hexa-dec-2-enoyl-ACP + H2O  (cytosol)
   Genes: 556259.3.peg.1300

48. 15-methyl-trans-hexa-dec-2-enoyl-ACPNAD+ oxidoreductase (A-specific) (EAR15M16x), EC 1.3.1.9
   15-methyl-trans-hexa-dec-2-enoyl-ACP + H+ + NADH -> 15-methyl-hexa-decanoyl-ACP + NAD+  (cytosol)
   Genes: 556259.3.peg.1313

49. 4-methyl-3-oxo-hexanoyl-ACPmalonyl-[acyl-carrier-protein] C-acyltransferase (decarboxylating) (3OAS4M3O6), EC 2.3.1.41
   2-methylbutanoyl-ACP,2-methylbutyryl-ACP + H+ + Malonyl-[acyl-carrier protein] -> 4-methyl-3-oxo-hexanoyl-ACP + acyl carrier protein + CO2  (cytosol)
   Genes: (556259.3.peg.1550 and 556259.3.peg.1552 and 556259.3.peg.1672) or (556259.3.peg.1672 and 556259.3.peg.2917)

50. 4-methyl-3-oxo-hexanoyl-ACPNADP+ oxidoreductase (3OAR4M6), EC 1.1.1.100
   4-methyl-3-oxo-hexanoyl-ACP + H+ + NADPH <-> 4-methyl-3-hydroxy-hexanoyl-ACP + NADP+  (cytosol)
   Genes: 556259.3.peg.1543 or 556259.3.peg.1553 or (556259.3.peg.2481 and 556259.3.peg.56) or 556259.3.peg.3649

51. 4-methyl-3-hydroxy-hexanoyl-ACP hydro-lyase (3HAD4M6), EC 4.2.1.59
   4-methyl-3-hydroxy-hexanoyl-ACP -> 4-methyl-trans-hex-2-enoyl-ACP + H2O  (cytosol)
   Genes: 556259.3.peg.1300

52. 4-methyl-trans-hex-2-enoyl-ACPNAD+ oxidoreductase (A-specific) (EAR4M6x), EC 1.3.1.9
   4-methyl-trans-hex-2-enoyl-ACP + H+ + NADH -> 4-methyl-hexanoyl-ACP + NAD+  (cytosol)
   Genes: 556259.3.peg.1313

53. 4-methyl-hexanoyl-ACPmalonyl-[acyl-carrier-protein] C-acyltransferase (decarboxylating) (3OAS4M6), EC 2.3.1.41
   4-methyl-hexanoyl-ACP + H+ + Malonyl-[acyl-carrier protein] -> 6-methyl-3-oxo-octanoyl-ACP + acyl carrier protein + CO2  (cytosol)
   Genes: (556259.3.peg.1550 and 556259.3.peg.1552 and 556259.3.peg.1672) or (556259.3.peg.1672 and 556259.3.peg.2917)

54. 6-methyl-3-oxo-octanoyl-ACPNADP+ oxidoreductase (3OAR6M8), EC 1.1.1.100
   6-methyl-3-oxo-octanoyl-ACP + H+ + NADPH <-> 6-methyl-3-hydroxy-octanoyl-ACP + NADP+  (cytosol)
   Genes: 556259.3.peg.1543 or 556259.3.peg.1553 or (556259.3.peg.2481 and 556259.3.peg.56) or 556259.3.peg.3649

55. 6-methyl-3-hydroxy-octanoyl-ACP hydro-lyase (3HAD6M8), EC 4.2.1.59
   6-methyl-3-hydroxy-octanoyl-ACP -> 6-methyl-trans-oct-2-enoyl-ACP + H2O  (cytosol)
   Genes: 556259.3.peg.1300

56. 6-methyl-trans-oct-2-enoyl-ACPNAD+ oxidoreductase (A-specific) (EAR6M8x), EC 1.3.1.9
   6-methyl-trans-oct-2-enoyl-ACP + H+ + NADH -> 6-methyl-octanoyl-ACP + NAD+  (cytosol)
   Genes: 556259.3.peg.1313

57. 6-methyl-octanoyl-ACPmalonyl-[acyl-carrier-protein] C-acyltransferase (decarboxylating) (3OAS6M8), EC 2.3.1.41
   6-methyl-octanoyl-ACP + H+ + Malonyl-[acyl-carrier protein] -> 8-methyl-3-oxo-decanoyl-ACP + acyl carrier protein + CO2  (cytosol)
   Genes: (556259.3.peg.1550 and 556259.3.peg.1552 and 556259.3.peg.1672) or (556259.3.peg.1672 and 556259.3.peg.2917)

58. 8-methyl-3-oxo-decanoyl-ACPNADP+ oxidoreductase (3OAR8M10), EC 1.1.1.100
   8-methyl-3-oxo-decanoyl-ACP + H+ + NADPH <-> 8-methyl-3-hydroxy-decanoyl-ACP + NADP+  (cytosol)
   Genes: 556259.3.peg.1543 or 556259.3.peg.1553 or (556259.3.peg.2481 and 556259.3.peg.56) or 556259.3.peg.3649

59. 8-methyl-3-hydroxy-decanoyl-ACP hydro-lyase (3HAD8M10), EC 4.2.1.59
   8-methyl-3-hydroxy-decanoyl-ACP -> 8-methyl-trans-dec-2-enoyl-ACP + H2O  (cytosol)
   Genes: 556259.3.peg.1300

60. 8-methyl-trans-dec-2-enoyl-ACPNAD+ oxidoreductase (A-specific) (EAR8M10x), EC 1.3.1.9
   8-methyl-trans-dec-2-enoyl-ACP + H+ + NADH -> 8-methyl-decanoyl-ACP + NAD+  (cytosol)
   Genes: 556259.3.peg.1313

61. 8-methyl-decanoyl-ACPmalonyl-[acyl-carrier-protein] C-acyltransferase (decarboxylating) (3OAS8M10), EC 2.3.1.41
   8-methyl-decanoyl-ACP + H+ + Malonyl-[acyl-carrier protein] -> 10-methyl-3-oxo-dodecanoyl-ACP + acyl carrier protein + CO2  (cytosol)
   Genes: (556259.3.peg.1550 and 556259.3.peg.1552 and 556259.3.peg.1672) or (556259.3.peg.1672 and 556259.3.peg.2917)

62. 10-methyl-3-oxo-dodecanoyl-ACPNADP+ oxidoreductase (3OAR10M12), EC 1.1.1.100
   10-methyl-3-oxo-dodecanoyl-ACP + H+ + NADPH <-> 10-methyl-3-hydroxy-dodecanoyl-ACP + NADP+  (cytosol)
   Genes: 556259.3.peg.1543 or 556259.3.peg.1553 or (556259.3.peg.2481 and 556259.3.peg.56) or 556259.3.peg.3649

63. 10-methyl-3-hydroxy-dodecanoyl-ACP hydro-lyase (3HAD10M12), EC 4.2.1.59
   10-methyl-3-hydroxy-dodecanoyl-ACP -> 10-methyl-trans-dodec-2-enoyl-ACP + H2O  (cytosol)
   Genes: 556259.3.peg.1300

64. 10-methyl-trans-dodec-2-enoyl-ACPNAD+ oxidoreductase (A-specific) (EAR10M12x), EC 1.3.1.9
   10-methyl-trans-dodec-2-enoyl-ACP + H+ + NADH -> 10-methyl-dodecanoyl-ACP + NAD+  (cytosol)
   Genes: 556259.3.peg.1313

65. 10-methyl-dodecanoyl-ACPmalonyl-[acyl-carrier-protein] C-acyltransferase (decarboxylating) (3OAS10M12), EC 2.3.1.41
   10-methyl-dodecanoyl-ACP + H+ + Malonyl-[acyl-carrier protein] -> 12-methyl-3-oxo-tetra-decanoyl-ACP + acyl carrier protein + CO2  (cytosol)
   Genes: (556259.3.peg.1550 and 556259.3.peg.1552 and 556259.3.peg.1672) or (556259.3.peg.1672 and 556259.3.peg.2917)

66. 12-methyl-3-oxo-tetra-decanoyl-ACPNADP+ oxidoreductase (3OAR12M14), EC 1.1.1.100
   12-methyl-3-oxo-tetra-decanoyl-ACP + H+ + NADPH <-> 12-methyl-3-hydroxy-tetra-decanoyl-ACP + NADP+  (cytosol)
   Genes: 556259.3.peg.1543 or 556259.3.peg.1553 or (556259.3.peg.2481 and 556259.3.peg.56) or 556259.3.peg.3649

67. 12-methyl-3-hydroxy-tetra-decanoyl-ACP hydro-lyase (3HAD12M14), EC 4.2.1.59
   12-methyl-3-hydroxy-tetra-decanoyl-ACP -> 12-methyl-trans-tetra-dec-2-enoyl-ACP + H2O  (cytosol)
   Genes: 556259.3.peg.1300

68. 12-methyl-trans-tetra-dec-2-enoyl-ACPNAD+ oxidoreductase (A-specific) (EAR12M14x), EC 1.3.1.9
   12-methyl-trans-tetra-dec-2-enoyl-ACP + H+ + NADH -> 12-methyl-tetra-decanoyl-ACP + NAD+  (cytosol)
   Genes: 556259.3.peg.1313

69. 12-methyl-tetra-decanoyl-ACPmalonyl-[acyl-carrier-protein] C-acyltransferase (decarboxylating) (3OAS12M14), EC 2.3.1.41
   12-methyl-tetra-decanoyl-ACP + H+ + Malonyl-[acyl-carrier protein] -> 14-methyl-3-oxo-hexa-decanoyl-ACP + acyl carrier protein + CO2  (cytosol)
   Genes: (556259.3.peg.1550 and 556259.3.peg.1552 and 556259.3.peg.1672) or (556259.3.peg.1672 and 556259.3.peg.2917)

70. 14-methyl-3-oxo-hexa-decanoyl-ACPNADP+ oxidoreductase (3OAR14M16), EC 1.1.1.100
   14-methyl-3-oxo-hexa-decanoyl-ACP + H+ + NADPH <-> 14-methyl-3-hydroxy-hexa-decanoyl-ACP + NADP+  (cytosol)
   Genes: 556259.3.peg.1543 or 556259.3.peg.1553 or (556259.3.peg.2481 and 556259.3.peg.56) or 556259.3.peg.3649

71. 14-methyl-3-hydroxy-hexa-decanoyl-ACP hydro-lyase (3HAD14M16), EC 4.2.1.59
   14-methyl-3-hydroxy-hexa-decanoyl-ACP -> 14-methyl-trans-hexa-dec-2-enoyl-ACP + H2O  (cytosol)
   Genes: 556259.3.peg.1300

72. 14-methyl-trans-hexa-dec-2-enoyl-ACPNAD+ oxidoreductase (A-specific) (EAR14M16x), EC 1.3.1.9
   14-methyl-trans-hexa-dec-2-enoyl-ACP + H+ + NADH -> 14-methyl-hexa-decanoyl-ACP + NAD+  (cytosol)
   Genes: 556259.3.peg.1313

73. fatty-acid--CoA ligase (tetradecanoate) (FACOAL140)
   ATP + CoA + tetradecanoate (n-C14:0) <-> AMP + Diphosphate + Tetradecanoyl-CoA (n-C14:0CoA)  (cytosol)
   Genes: 556259.3.peg.2436 or 556259.3.peg.2723 or 556259.3.peg.328 or 556259.3.peg.3909 or 556259.3.peg.4499

74. C160 Fatty Acid Activation (FACOAL160i), EC 6.2.1.3
   ATP + CoA + Hexadecanoate (n-C16:0) -> AMP + Palmitoyl-CoA (n-C16:0CoA) + Diphosphate  (cytosol)
   Genes: 556259.3.peg.2436 or 556259.3.peg.2723 or 556259.3.peg.328 or 556259.3.peg.3909 or 556259.3.peg.4499

75. Fatty-Acid- Coenzyme A Ligase (Hexadecenoate) (FACOAL161)
   ATP + CoA + Hexadecenoate (n-C16:1) <-> AMP + Hexadecenoyl-CoA (n-C16:1CoA) + Diphosphate  (cytosol)
   Genes: 556259.3.peg.2436 or 556259.3.peg.2723 or 556259.3.peg.328 or 556259.3.peg.3909 or 556259.3.peg.4499

76. C180 Fatty Acid Activation (FACOAL180i), EC 6.2.1.3
   ATP + CoA + octadecanoate (n-C18:0) -> AMP + Diphosphate + Stearoyl-CoA (n-C18:0CoA)  (cytosol)
   Genes: 556259.3.peg.2436 or 556259.3.peg.2723 or 556259.3.peg.328 or 556259.3.peg.3909 or 556259.3.peg.4499

77. C181 Fatty Acid Activation (FACOAL181i), EC 6.2.1.3
   ATP + CoA + octadecenoate (n-C18:1) -> AMP + Octadecenoyl-CoA (n-C18:1CoA) + Diphosphate  (cytosol)
   Genes: 556259.3.peg.2436 or 556259.3.peg.2723 or 556259.3.peg.328 or 556259.3.peg.3909 or 556259.3.peg.4499

78. fatty-acid--CoA ligase (ANTEISO15) (FACOALAI15), EC 6.2.1.3
   ATP + CoA + Fatty acid (Anteiso-C15:0) <-> fa4coa,Anteiso-C15:0 CoA Anteisopentadecanoyl-CoA + AMP + Diphosphate  (cytosol)
   Genes: 556259.3.peg.2436 or 556259.3.peg.2723 or 556259.3.peg.328 or 556259.3.peg.3909 or 556259.3.peg.4499

79. fatty-acid--CoA ligase (ANTEISO17) (FACOALAI17), EC 6.2.1.3
   ATP + CoA + Fatty acid (Anteiso-C17:0) <-> fa12coa,Anteiso-C17:0 CoA Anteisoheptadecanoyl-CoA + AMP + Diphosphate  (cytosol)
   Genes: 556259.3.peg.2436 or 556259.3.peg.2723 or 556259.3.peg.328 or 556259.3.peg.3909 or 556259.3.peg.4499

80. fatty-acid--CoA ligase (ISO14) (FACOALI14), EC 6.2.1.3
   ATP + CoA + Fatty acid (Iso-C14:0) <-> AMP + fa1coa,Iso-C14:0 CoA Isotetradecanoyl-CoA + Diphosphate  (cytosol)
   Genes: 556259.3.peg.2436 or 556259.3.peg.2723 or 556259.3.peg.328 or 556259.3.peg.3909 or 556259.3.peg.4499

81. fatty-acid--CoA ligase (ISO15) (FACOALI15), EC 6.2.1.3
   ATP + CoA + Fatty acid (Iso-C15:0) <-> AMP + fa3coa,Iso-C15:0 CoA Isopentadecanoyl-CoA + Diphosphate  (cytosol)
   Genes: 556259.3.peg.2436 or 556259.3.peg.2723 or 556259.3.peg.328 or 556259.3.peg.3909 or 556259.3.peg.4499

82. fatty-acid--CoA ligase (ISO16) (FACOALI16), EC 6.2.1.3
   ATP + CoA + Fatty acid (iso-C16:0) <-> AMP + fa6coa,Iso-C16:0 CoA Isohexadecanoyl-CoA + Diphosphate  (cytosol)
   Genes: 556259.3.peg.2436 or 556259.3.peg.2723 or 556259.3.peg.328 or 556259.3.peg.3909 or 556259.3.peg.4499

83. fatty-acid--CoA ligase (ISO17) (FACOALI17), EC 6.2.1.3
   ATP + CoA + Fatty acid (Iso-C17:0) <-> AMP + fa11coa, Iso-C17:0 CoA Isoheptadecanoyl-CoA + Diphosphate  (cytosol)
   Genes: 556259.3.peg.2436 or 556259.3.peg.2723 or 556259.3.peg.328 or 556259.3.peg.3909 or 556259.3.peg.4499

84. beta-ketoacyl-ACP synthase (KAS14), EC 2.3.1.41
   Acetyl-ACP + H+ + Malonyl-[acyl-carrier protein] -> acyl carrier protein + Acetoacetyl-ACP + CO2  (cytosol)
   Genes: (556259.3.peg.1544 and 556259.3.peg.1550 and 556259.3.peg.1552 and 556259.3.peg.1672) or (556259.3.peg.1672 and 556259.3.peg.2917)

85. 3-oxoacyl-[acyl-carrier-protein] reductase (n-C4:0) (3OAR40), EC 1.1.1.100
   Acetoacetyl-ACP + H+ + NADPH <-> (3R)-3-Hydroxyacyl-[acyl-carrier protein] + NADP+  (cytosol)
   Genes: 556259.3.peg.1543 or 556259.3.peg.1553 or (556259.3.peg.2481 and 556259.3.peg.56) or 556259.3.peg.3649

86. 3-hydroxyacyl-[acyl-carrier-protein] dehydratase (n-C4:0) (3HAD40), EC 4.2.1.59
   (3R)-3-Hydroxyacyl-[acyl-carrier protein] -> But-2-enoyl-[acyl-carrier protein] + H2O  (cytosol)
   Genes: 556259.3.peg.1300

87. enoyl-[acyl-carrier-protein] reductase (NADH) (n-C4:0) (EAR40x), EC 1.3.1.9
   But-2-enoyl-[acyl-carrier protein] + H+ + NADH -> Butyryl-ACP (n-C4:0ACP) + NAD+  (cytosol)
   Genes: 556259.3.peg.1313

88. 3-oxoacyl-[acyl-carrier-protein] synthase (n-C6:0) (3OAS60), EC 2.3.1.41
   Butyryl-ACP (n-C4:0ACP) + H+ + Malonyl-[acyl-carrier protein] -> 3-Oxohexanoyl-[acyl-carrier protein] + acyl carrier protein + CO2  (cytosol)
   Genes: (556259.3.peg.1544 and 556259.3.peg.1550 and 556259.3.peg.1552 and 556259.3.peg.1672) or (556259.3.peg.1672 and 556259.3.peg.2917)

89. 3-oxoacyl-[acyl-carrier-protein] reductase (n-C6:0) (3OAR60), EC 1.1.1.100
   3-Oxohexanoyl-[acyl-carrier protein] + H+ + NADPH <-> (R)-3-Hydroxyhexanoyl-[acyl-carrier protein] + NADP+  (cytosol)
   Genes: 556259.3.peg.1543 or 556259.3.peg.1553 or (556259.3.peg.2481 and 556259.3.peg.56) or 556259.3.peg.3649

90. 3-hydroxyacyl-[acyl-carrier-protein] dehydratase (n-C6:0) (3HAD60), EC 4.2.1.59
   (R)-3-Hydroxyhexanoyl-[acyl-carrier protein] -> H2O + trans-Hex-2-enoyl-[acyl-carrier protein]  (cytosol)
   Genes: 556259.3.peg.1300

91. enoyl-[acyl-carrier-protein] reductase (NADH) (n-C6:0) (EAR60x), EC 1.3.1.9
   H+ + NADH + trans-Hex-2-enoyl-[acyl-carrier protein] -> Hexanoyl-ACP (n-C6:0ACP) + NAD+  (cytosol)
   Genes: 556259.3.peg.1313

92. 3-oxoacyl-[acyl-carrier-protein] synthase (n-C8:0) (3OAS80), EC 2.3.1.41
   H+ + Hexanoyl-ACP (n-C6:0ACP) + Malonyl-[acyl-carrier protein] -> 3-Oxooctanoyl-[acyl-carrier protein] + acyl carrier protein + CO2  (cytosol)
   Genes: (556259.3.peg.1544 and 556259.3.peg.1550 and 556259.3.peg.1552 and 556259.3.peg.1672) or (556259.3.peg.1672 and 556259.3.peg.2917)

93. 3-oxoacyl-[acyl-carrier-protein] reductase (n-C8:0) (3OAR80), EC 1.1.1.100
   3-Oxooctanoyl-[acyl-carrier protein] + H+ + NADPH <-> (R)-3-Hydroxyoctanoyl-[acyl-carrier protein] + NADP+  (cytosol)
   Genes: 556259.3.peg.1543 or 556259.3.peg.1553 or (556259.3.peg.2481 and 556259.3.peg.56) or 556259.3.peg.3649

94. 3-hydroxyacyl-[acyl-carrier-protein] dehydratase (n-C8:0) (3HAD80), EC 4.2.1.59
   (R)-3-Hydroxyoctanoyl-[acyl-carrier protein] -> H2O + trans-Oct-2-enoyl-[acyl-carrier protein]  (cytosol)
   Genes: 556259.3.peg.1300

95. enoyl-[acyl-carrier-protein] reductase (NADH) (n-C8:0) (EAR80x), EC 1.3.1.9
   H+ + NADH + trans-Oct-2-enoyl-[acyl-carrier protein] -> NAD+ + Octanoyl-ACP (n-C8:0ACP)  (cytosol)
   Genes: 556259.3.peg.1313

96. 3-oxoacyl-[acyl-carrier-protein] synthase (n-C10:0) (3OAS100), EC 2.3.1.41
   H+ + Malonyl-[acyl-carrier protein] + Octanoyl-ACP (n-C8:0ACP) -> 3-Oxodecanoyl-[acyl-carrier protein] + acyl carrier protein + CO2  (cytosol)
   Genes: (556259.3.peg.1544 and 556259.3.peg.1550 and 556259.3.peg.1552 and 556259.3.peg.1672) or (556259.3.peg.1672 and 556259.3.peg.2917)

97. 3-oxoacyl-[acyl-carrier-protein] reductase (n-C10:0) (3OAR100), EC 1.1.1.100
   3-Oxodecanoyl-[acyl-carrier protein] + H+ + NADPH <-> (R)-3-Hydroxydecanoyl-[acyl-carrier protein] + NADP+  (cytosol)
   Genes: 556259.3.peg.1543 or 556259.3.peg.1553 or (556259.3.peg.2481 and 556259.3.peg.56) or 556259.3.peg.3649

98. 3-hydroxyacyl-[acyl-carrier-protein] dehydratase (n-C10:0) (3HAD100), EC 4.2.1.59
   (R)-3-Hydroxydecanoyl-[acyl-carrier protein] -> H2O + trans-Dec-2-enoyl-[acyl-carrier protein]  (cytosol)
   Genes: 556259.3.peg.1300

99. enoyl-[acyl-carrier-protein] reductase (NADH) (n-C10:0) (EAR100x), EC 1.3.1.9
   H+ + NADH + trans-Dec-2-enoyl-[acyl-carrier protein] -> Decanoyl-ACP (n-C10:0ACP) + NAD+  (cytosol)
   Genes: 556259.3.peg.1313

100. 3-oxoacyl-[acyl-carrier-protein] synthase (n-C12:0) (3OAS120), EC 2.3.1.41
   Decanoyl-ACP (n-C10:0ACP) + H+ + Malonyl-[acyl-carrier protein] -> 3-Oxododecanoyl-[acyl-carrier protein] + acyl carrier protein + CO2  (cytosol)
   Genes: (556259.3.peg.1544 and 556259.3.peg.1550 and 556259.3.peg.1552 and 556259.3.peg.1672) or (556259.3.peg.1672 and 556259.3.peg.2917)

101. 3-oxoacyl-[acyl-carrier-protein] reductase (n-C12:0) (3OAR120), EC 1.1.1.100
   3-Oxododecanoyl-[acyl-carrier protein] + H+ + NADPH <-> (R)-3-Hydroxydodecanoyl-[acyl-carrier protein] + NADP+  (cytosol)
   Genes: 556259.3.peg.1543 or 556259.3.peg.1553 or (556259.3.peg.2481 and 556259.3.peg.56) or 556259.3.peg.3649

102. 3-hydroxyacyl-[acyl-carrier-protein] dehydratase (n-C12:0) (3HAD120), EC 4.2.1.59
   (R)-3-Hydroxydodecanoyl-[acyl-carrier protein] -> H2O + trans-Dodec-2-enoyl-[acyl-carrier protein]  (cytosol)
   Genes: 556259.3.peg.1300

103. enoyl-[acyl-carrier-protein] reductase (NADH) (n-C12:0) (EAR120x), EC 1.3.1.9
   H+ + NADH + trans-Dodec-2-enoyl-[acyl-carrier protein] -> Dodecanoyl-ACP (n-C12:0ACP) + NAD+  (cytosol)
   Genes: 556259.3.peg.1313

104. 3-oxoacyl-[acyl-carrier-protein] synthase (n-C14:0) (3OAS140), EC 2.3.1.41
   Dodecanoyl-ACP (n-C12:0ACP) + H+ + Malonyl-[acyl-carrier protein] -> 3-Oxotetradecanoyl-[acyl-carrier protein] + acyl carrier protein + CO2  (cytosol)
   Genes: (556259.3.peg.1544 and 556259.3.peg.1550 and 556259.3.peg.1552 and 556259.3.peg.1672) or (556259.3.peg.1672 and 556259.3.peg.2917)

105. 3-oxoacyl-[acyl-carrier-protein] reductase (n-C14:0) (3OAR140), EC 1.1.1.100
   3-Oxotetradecanoyl-[acyl-carrier protein] + H+ + NADPH <-> (R)-3-Hydroxytetradecanoyl-[acyl-carrier protein] + NADP+  (cytosol)
   Genes: 556259.3.peg.1543 or 556259.3.peg.1553 or (556259.3.peg.2481 and 556259.3.peg.56) or 556259.3.peg.3649

106. 3-hydroxyacyl-[acyl-carrier-protein] dehydratase (n-C14:0) (3HAD140), EC 4.2.1.59
   (R)-3-Hydroxytetradecanoyl-[acyl-carrier protein] -> H2O + trans-Tetradec-2-enoyl-[acyl-carrier protein]  (cytosol)
   Genes: 556259.3.peg.1300

107. enoyl-[acyl-carrier-protein] reductase (NADH) (n-C14:0) (EAR140x), EC 1.3.1.9
   H+ + NADH + trans-Tetradec-2-enoyl-[acyl-carrier protein] -> Myristoyl-ACP (n-C14:0ACP) + NAD+  (cytosol)
   Genes: 556259.3.peg.1313

108. 3-oxoacyl-[acyl-carrier-protein] synthase (n-C16:0) (3OAS160), EC 2.3.1.41
   H+ + Malonyl-[acyl-carrier protein] + Myristoyl-ACP (n-C14:0ACP) -> 3-Oxohexadecanoyl-[acyl-carrier protein] + acyl carrier protein + CO2  (cytosol)
   Genes: (556259.3.peg.1544 and 556259.3.peg.1550 and 556259.3.peg.1552 and 556259.3.peg.1672) or (556259.3.peg.1672 and 556259.3.peg.2917)

109. 3-oxoacyl-[acyl-carrier-protein] reductase (n-C16:0) (3OAR160), EC 1.1.1.100
   3-Oxohexadecanoyl-[acyl-carrier protein] + H+ + NADPH <-> R-3-hydroxypalmitoyl-[acyl-carrier protein] + NADP+  (cytosol)
   Genes: 556259.3.peg.1543 or 556259.3.peg.1553 or (556259.3.peg.2481 and 556259.3.peg.56) or 556259.3.peg.3649

110. 3-hydroxyacyl-[acyl-carrier-protein] dehydratase (n-C16:0) (3HAD160), EC 4.2.1.59
   R-3-hydroxypalmitoyl-[acyl-carrier protein] -> H2O + trans-Hexadec-2-enoyl-[acyl-carrier protein]  (cytosol)
   Genes: 556259.3.peg.1300

111. enoyl-[acyl-carrier-protein] reductase (NADH) (n-C16:0) (EAR160x), EC 1.3.1.9
   H+ + NADH + trans-Hexadec-2-enoyl-[acyl-carrier protein] -> NAD+ + Palmitoyl-ACP (n-C16:0ACP)  (cytosol)
   Genes: 556259.3.peg.1313

112. 3-oxoacyl-[acyl-carrier-protein] synthase (n-C18:0) (3OAS180), EC 2.3.1.41
   H+ + Malonyl-[acyl-carrier protein] + Palmitoyl-ACP (n-C16:0ACP) -> 3-Oxooctadecanoyl-[acyl-carrier protein] + acyl carrier protein + CO2  (cytosol)
   Genes: (556259.3.peg.1550 and 556259.3.peg.1552 and 556259.3.peg.1672) or (556259.3.peg.1672 and 556259.3.peg.2917)

113. 3-oxoacyl-[acyl-carrier-protein] reductase (n-C18:0) (3OAR180), EC 1.1.1.100
   3-Oxooctadecanoyl-[acyl-carrier protein] + H+ + NADPH <-> (R)-3-Hydroxyoctadecanoyl-[acyl-carrier protein] + NADP+  (cytosol)
   Genes: 556259.3.peg.1543 or 556259.3.peg.1553 or (556259.3.peg.2481 and 556259.3.peg.56) or 556259.3.peg.3649

114. 3-hydroxyacyl-[acyl-carrier-protein] dehydratase (n-C18:0) (3HAD180), EC 4.2.1.59
   (R)-3-Hydroxyoctadecanoyl-[acyl-carrier protein] -> H2O + trans-octadec-2-enoyl-[acyl-carrier protein]  (cytosol)
   Genes: 556259.3.peg.1300

115. enoyl-[acyl-carrier-protein] reductase (NADH) (n-C18:0) (EAR180x), EC 1.3.1.9
   H+ + NADH + trans-octadec-2-enoyl-[acyl-carrier protein] -> NAD+ + Octadecanoyl-ACP (n-C18:0ACP)  (cytosol)
   Genes: 556259.3.peg.1313